Cell wall organisation > hemicellulose > arabinogalactan > modification
Phyllostachys edulis, MapMan bin assignment (PLAZA 5.0)

Identifier: 21.2.5.2
Parent bin: Cell wall organisation > hemicellulose > arabinogalactan
Child terms with annotated genes: Cell wall organisation > hemicellulose > arabinogalactan > modification > beta-1,3-galactosidase (GH43) (3)

Cell wall organisation > hemicellulose > arabinogalactan > modification > beta-1,3-galactosidase (GH43) (3):
- PH02Gene07856
- PH02Gene11915
- PH02Gene27229
